One subsystem of EMBL GEMs Haloplasma contractile SSD 17B, a genome-scale metabolic model of Haloplasma contractile SSD 17B: 3 reactions and 2 genes.
The model file names no subsystems; reactions are grouped by the subsystem or pathway that their identifiers have in BiGG, VMH, KEGG or MetaCyc, so a group may be only a fragment of its pathway.

reaction | equation | compartment | EC | gene rule | PMID
FMN reductase  NADPH dependent | FMN + H+ + NADPH -> NADP+ + Flavin mononucleotide reduced | cytosol | - | WP_008827002.1 | -
Menauinol oxidase  72 protons | 4 H+ [cytosol] + 0.5 O2 [cytosol] + Menaquinol 7 [cytosol] -> H2O [cytosol] + 4 H+ [extracellular space] + Menaquinone 7 [cytosol] | several | - | - | -
NADH dehydrogenase  Menaquinone 7  no proton | H+ + NADH + Menaquinone 7 -> NAD+ + Menaquinol 7 | cytosol | - | WP_008824830.1 | -

Subsystem: Membrane bioenergetics